KDO(2)-lipid A biosynthesis in Rehaibacterium terrae

Class: Glycolipid biosynthesis. Proteins placed by automatic annotation (unreviewed entries).

Sub-pathway: KDO(2)-lipid A from CMP-3-deoxy-D-manno-octulosonate and lipid IV(A)
Step 3 of 4: Kdo2-lipid IVA acyltransferase (EC 2.3.1.241). Genes: lpxL (HNQ58_000696, A0A7W8DCY4)
  an alpha-Kdo-(2->4)-alpha-Kdo-(2->6)-lipid IVA + a fatty acyl-[ACP] = an alpha-Kdo-(2->4)-alpha-Kdo-(2->6)-(acyl)-lipid IVA + holo-[ACP] [RHEA:69396]

Not placed at a step:
Other members. Genes: acpP (HNQ58_001123, A0A7W7XZD0)
